Glycerophospholipid metabolism - Jeotgalibacillus malaysiensis
KEGG pathway jeo00564
Organism: Jeotgalibacillus malaysiensis (Prokaryotes > Bacteria > Bacilli > Jeotgalibacillus)
Projected from a reference pathway through KEGG orthologs, so not all of it need apply to this organism.
Class: Metabolism > Lipid metabolism

Reactions
  Phosphatidate => CDP-diacylglycerol. CTP + Phosphatidate <=> Diphosphate + CDP-diacylglycerol (R01799, EC 2.7.7.41). Catalysed by phosphatidate cytidylyltransferase: JMA_05080, JMA_17140.
  1,2-Diacyl-sn-glycerol => Phosphatidate. ATP + 1,2-Diacyl-sn-glycerol <=> ADP + Phosphatidate (R02240, EC 2.7.1.107). Catalysed by diacylglycerol kinase (ATP): JMA_07860, JMA_11480.
  sn-Glycero-3-phosphocholine => sn-Glycerol 3-phosphate + Choline. sn-Glycero-3-phosphocholine + H2O <=> Choline + sn-Glycerol 3-phosphate (R01030, EC 3.1.4.46). Catalysed by glycerophosphoryl diester phosphodiesterase: JMA_15660, JMA_20850, JMA_34230, JMA_35630.
  sn-Glycerol 3-phosphate <=> Glycerone phosphate. sn-Glycerol 3-phosphate + NAD+ <=> Glycerone phosphate + NADH + H+ (R00842, EC 1.1.1.94). Catalysed by glycerol-3-phosphate dehydrogenase (NAD(P)+): JMA_19980.
  1-Acyl-sn-glycerol 3-phosphate => Phosphatidate. Phosphatidate + CoA <=> 1-Acyl-sn-glycerol 3-phosphate + Acyl-CoA (R02241, EC 2.3.1.51). Catalysed by 1-acyl-sn-glycerol-3-phosphate acyltransferase: JMA_20020.
  sn-Glycerol 1-phosphate => Heptaprenylglyceryl phosphate. sn-Glycerol 1-phosphate + all-trans-Heptaprenyl diphosphate <=> Heptaprenylglyceryl phosphate + Diphosphate (R12699, EC 2.5.1.-). Catalysed by heptaprenylglyceryl phosphate synthase: JMA_11330.
  Heptaprenylglycerol => Diacetylheptaprenylglycerol. Heptaprenylglycerol + 2 Acetyl-CoA <=> Diacetylheptaprenylglycerol + 2 CoA (R12701, EC 2.3.1.-). Catalysed by heptaprenylglycerol acetyltransferase: JMA_27710.
  sn-Glycerol 3-phosphate <=> Glycerone phosphate. sn-Glycerol 3-phosphate + NADP+ <=> Glycerone phosphate + NADPH + H+ (R00844, EC 1.1.1.94). Catalysed by glycerol-3-phosphate dehydrogenase (NAD(P)+): JMA_19980.
  sn-Glycerol 3-phosphate <=> Glycerone phosphate. sn-Glycerol 3-phosphate + FAD <=> Glycerone phosphate + FADH2 (R00848, EC 1.1.5.3). Catalysed by glycerol-3-phosphate dehydrogenase: JMA_17710.
  sn-Glycerol 3-phosphate => CDP-glycerol. CTP + sn-Glycerol 3-phosphate <=> Diphosphate + CDP-glycerol (R00856, EC 2.7.7.39). Catalysed by glycerol-3-phosphate cytidylyltransferase: JMA_33870.
  sn-Glycerol 3-phosphate => 1-Acyl-sn-glycerol 3-phosphate. Acyl phosphate + sn-Glycerol 3-phosphate <=> 1-Acyl-sn-glycerol 3-phosphate + Orthophosphate (R12241, EC 2.3.1.275). Catalysed by acyl phosphate:glycerol-3-phosphate acyltransferase: JMA_05270, JMA_18100.
  sn-Glycero-3-phosphoethanolamine => Ethanolamine + sn-Glycerol 3-phosphate. sn-Glycero-3-phosphoethanolamine + H2O <=> Ethanolamine + sn-Glycerol 3-phosphate (R01470, EC 3.1.4.46). Catalysed by glycerophosphoryl diester phosphodiesterase: JMA_15660, JMA_20850, JMA_34230, JMA_35630.
  CDP-diacylglycerol => Phosphatidylglycerophosphate. CDP-diacylglycerol + sn-Glycerol 3-phosphate <=> CMP + Phosphatidylglycerophosphate (R01801, EC 2.7.8.5). Catalysed by CDP-diacylglycerol---glycerol-3-phosphate 3-phosphatidyltransferase: JMA_17510.
  Phosphatidylglycerophosphate => Phosphatidylglycerol. Phosphatidylglycerophosphate + H2O <=> Phosphatidylglycerol + Orthophosphate (R02029, EC 3.1.3.27). Catalysed by phosphatidylglycerophosphatase: JMA_22780.
  Phosphatidylglycerol => Cardiolipin. 2 Phosphatidylglycerol <=> Cardiolipin + Glycerol (R07390, EC 2.7.8.-). Catalysed by cardiolipin synthase A/B: JMA_07970, JMA_30620.

Other genes on the map
  JMA_25310: phospholipase [K01048; EC 3.1.1.5]
